MapMan bin: Solute transport > carrier-mediated transport > DMT superfamily > solute transporter (UmamiT)
Species: Dioscorea dumetorum
Database: MapMan bin assignment (PLAZA 5.0)
Identifier: 24.2.1.5
Parent bin: Solute transport > carrier-mediated transport > DMT superfamily

Genes assigned to this bin (49):
DDU256G0305, DDU430G0130, DDU273G0345, DDU879G0559, DDU013G0007, DDU869G0002, DDU486G0109, DDU611G0012, DDU272G0223, DDU556G0752, DDU195G0005, DDU272G0553, DDU323G0013, DDU613G0156, DDU914G0209, DDU025G0014, DDU681G0080, DDU550G0428, DDU739G0527, DDU644G0007, DDU642G0013, DDU367G0013, DDU407G0512, DDU637G0132, DDU550G0155,
DDU161G0006, DDU445G0084, DDU559G0003, DDU889G0016, DDU681G0003, DDU445G0060, DDU461G0003, DDU556G0790, DDU076G0004, DDU486G0131, DDU486G0014, DDU102G0257, DDU032G0009, DDU331G0001, DDU637G0077, DDU407G0708, DDU500G0163, DDU526G0168, DDU025G0005, DDU486G0161, DDU025G0010, DDU224G0002, DDU486G0127, DDU170G0024
